DTDP-L-rhamnose biosynthesis in Rhizobacter terrae

Class: Carbohydrate biosynthesis. Proteins placed by automatic annotation (unreviewed entries).

Member: dTDP-4-dehydrorhamnose 3,5-epimerase (EC 5.1.3.13). Genes: rfbC (DZC73_27370, A0A3N7IS74)
  dTDP-4-dehydro-6-deoxy-alpha-D-glucose = dTDP-4-dehydro-beta-L-rhamnose [RHEA:16969]
Member: dTDP-4-dehydrorhamnose reductase (EC 1.1.1.133). Genes: DZC73_27380 (A0A3N7HM03)
  dTDP-beta-L-rhamnose + NADP(+) = dTDP-4-dehydro-beta-L-rhamnose + NADPH + H(+) [RHEA:21796]
